Organism: Afipia felis. Proteins placed by automatic annotation (unreviewed entries).

Sub-pathway: 1-deoxy-D-xylulose 5-phosphate from D-glyceraldehyde 3-phosphate and pyruvate
Step 1 of 1: 1-deoxy-D-xylulose-5-phosphate synthase (EC 2.2.1.7). Genes: dxs_2 (BN961_02255, A0A090MN95), dxs_1 (BN961_01960, A0A090MSE8)
  D-glyceraldehyde 3-phosphate + pyruvate + H(+) = 1-deoxy-D-xylulose 5-phosphate + CO2 [RHEA:12605]

Pathway: 1-deoxy-D-xylulose 5-phosphate biosynthesis (metabolic intermediate biosynthesis) in Afipia felis.
